Phospholipid metabolism in Peromyscus maniculatus bairdii

Class: Lipid metabolism. Proteins placed by automatic annotation (unreviewed entries).

Member: 1-acylglycerophosphocholine O-acyltransferase (EC 2.3.1.23); 1-acylglycerol-3-phosphate O-acyltransferase (EC 2.3.1.51); 1-alkylglycerophosphocholine O-acetyltransferase (EC 2.3.1.67); plasmalogen synthase (EC 2.3.1.25). Genes: Lpcat2 (A0A6I9LT31)
  a 1-acyl-sn-glycero-3-phosphocholine + an acyl-CoA = a 1,2-diacyl-sn-glycero-3-phosphocholine + CoA [RHEA:12937]
  1-hexadecanoyl-sn-glycero-3-phosphocholine + (9Z)-octadecenoyl-CoA = 1-hexadecanoyl-2-(9Z-octadecenoyl)-sn-glycero-3-phosphocholine + CoA [RHEA:35991]
  a 1-acyl-sn-glycero-3-phosphate + an acyl-CoA = a 1,2-diacyl-sn-glycero-3-phosphate + CoA [RHEA:19709]
  a 1-O-alkyl-sn-glycero-3-phosphocholine + acetyl-CoA = a 1-O-alkyl-2-acetyl-sn-glycero-3-phosphocholine + CoA [RHEA:18461]
  1-hexadecanoyl-sn-glycero-3-phosphocholine + acetyl-CoA = 1-hexadecanoyl-2-acetyl-sn-glycero-3-phosphocholine + CoA [RHEA:37703]
  1-O-hexadecyl-sn-glycero-3-phosphocholine + acetyl-CoA = 1-O-hexadecyl-2-acetyl-sn-glycero-3-phosphocholine + CoA [RHEA:37719]
  a 1-O-(1Z-alkenyl)-sn-glycero-3-phosphocholine + an acyl-CoA = a 1-O-(1Z-alkenyl)-2-acyl-sn-glycero-3-phosphocholine + CoA [RHEA:10344]
  1-hexadecanoyl-sn-glycero-3-phosphate + (9Z)-octadecenoyl-CoA = 1-hexadecanoyl-2-(9Z-octadecenoyl)-sn-glycero-3-phosphate + CoA [RHEA:33187]
  1-(9Z-octadecenoyl)-sn-glycero-3-phosphate + (9Z)-octadecenoyl-CoA = 1,2-di-(9Z-octadecenoyl)-sn-glycero-3-phosphate + CoA [RHEA:37131]
  pentadecanoyl-CoA + 1-(9Z-octadecenoyl)-sn-glycero-3-phosphate = 1-(9Z)-octadecenoyl-2-pentadecanoyl-sn-glycero-3-phosphate + CoA [RHEA:37175]
  1-heptadecanoyl-sn-glycero-3-phosphate + (9Z)-octadecenoyl-CoA = 1-heptadecanoyl-2-(9Z)-octadecenoyl-sn-glycero-3-phosphate + CoA [RHEA:37151]
  nonadecanoyl-CoA + 1-(9Z-octadecenoyl)-sn-glycero-3-phosphate = 1-(9Z)-octadecenoyl-2-nonadecanoyl-sn-glycero-3-phosphate + CoA [RHEA:37595]
  1-(9Z-octadecenoyl)-sn-glycero-3-phosphate + (9Z,12Z)-octadecadienoyl-CoA = 1-(9Z)-octadecenoyl-2-(9Z,12Z)-octadecadienoyl-sn-glycero-3-phosphate + CoA [RHEA:37159]
  1-O-octadecyl-sn-glycero-3-phosphocholine + (5Z,8Z,11Z,14Z)-eicosatetraenoyl-CoA = 1-O-octadecyl-2-(5Z,8Z,11Z,14Z)-eicosatetraenoyl-sn-glycero-3-phosphocholine + CoA [RHEA:37747]
  1-(9Z-octadecenoyl)-sn-glycero-3-phosphate + hexadecanoyl-CoA = 1-(9Z)-octadecenoyl-2-hexadecanoyl-sn-glycero-3-phosphate + CoA [RHEA:37143]
  heptadecanoyl-CoA + 1-(9Z-octadecenoyl)-sn-glycero-3-phosphate = 1-(9Z)-octadecenoyl-2-heptadecanoyl-sn-glycero-3-phosphate + CoA [RHEA:37155]
  1-octadecanoyl-sn-glycero-3-phosphocholine + acetyl-CoA = 1-octadecanoyl-2-acetyl-sn-glycero-3-phosphocholine + CoA [RHEA:37707]
  a 1-O-(1Z-alkenyl)-sn-glycero-3-phosphocholine + acetyl-CoA = 1-O-(1Z)-alkenyl-2-acetyl-sn-glycero-3-phosphocholine + CoA [RHEA:37711]
  1-O-octadecyl-sn-glycero-3-phosphocholine + acetyl-CoA = 1-O-octadecyl-2-acetyl-sn-glycero-3-phosphocholine + CoA [RHEA:37699]
  1-octadecanoyl-sn-glycero-3-phosphate + (9Z)-octadecenoyl-CoA = 1-octadecanoyl-2-(9Z-octadecenoyl)-sn-glycero-3-phosphate + CoA [RHEA:37163]
  1-(9Z-octadecenoyl)-sn-glycero-3-phosphate + tetradecanoyl-CoA = 1-(9Z)-octadecenoyl-2-tetradecanoyl-sn-glycero-3-phosphate + CoA [RHEA:37171]
Member: 1-acylglycerophosphocholine O-acyltransferase (EC 2.3.1.23); 1-acylglycerol-3-phosphate O-acyltransferase (EC 2.3.1.51); 1-alkylglycerophosphocholine O-acetyltransferase (EC 2.3.1.67); plasmalogen synthase (EC 2.3.1.25). Genes: Lpcat1 (A0A6I9M9S4)
  a 1-acyl-sn-glycero-3-phosphocholine + an acyl-CoA = a 1,2-diacyl-sn-glycero-3-phosphocholine + CoA [RHEA:12937]
  1-hexadecanoyl-sn-glycero-3-phosphocholine + (9Z)-octadecenoyl-CoA = 1-hexadecanoyl-2-(9Z-octadecenoyl)-sn-glycero-3-phosphocholine + CoA [RHEA:35991]
  (9Z,12Z)-octadecadienoyl-CoA + 1-hexadecanoyl-sn-glycero-3-phosphocholine = 1-hexadecanoyl-2-(9Z,12Z-octadecadienoyl)-sn-glycero-3-phosphocholine + CoA [RHEA:35995]
  a 1-acyl-sn-glycero-3-phosphate + an acyl-CoA = a 1,2-diacyl-sn-glycero-3-phosphate + CoA [RHEA:19709]
  a 1-O-alkyl-sn-glycero-3-phosphocholine + acetyl-CoA = a 1-O-alkyl-2-acetyl-sn-glycero-3-phosphocholine + CoA [RHEA:18461]
  1-hexadecanoyl-sn-glycero-3-phosphocholine + hexadecanoyl-CoA = 1,2-dihexadecanoyl-sn-glycero-3-phosphocholine + CoA [RHEA:35983]
  1-hexadecanoyl-sn-glycero-3-phosphocholine + acetyl-CoA = 1-hexadecanoyl-2-acetyl-sn-glycero-3-phosphocholine + CoA [RHEA:37703]
  1-dodecanoyl-sn-glycero-3-phosphocholine + hexadecanoyl-CoA = 1-dodecanoyl-2-hexadecanoyl-sn-glycero-3-phosphocholine + CoA [RHEA:37511]
  1-tetradecanoyl-sn-glycero-3-phosphocholine + hexadecanoyl-CoA = 1-tetradecanoyl-2-hexadecanoyl-sn-glycero-3-phosphocholine + CoA [RHEA:37655]
  dodecanoyl-CoA + 1-hexadecanoyl-sn-glycero-3-phosphocholine = 1-hexadecanoyl-2-dodecanoyl-sn-glycero-3-phosphocholine + CoA [RHEA:37515]
  a 1-O-(1Z-alkenyl)-sn-glycero-3-phosphocholine + an acyl-CoA = a 1-O-(1Z-alkenyl)-2-acyl-sn-glycero-3-phosphocholine + CoA [RHEA:10344]
  1-octadecanoyl-sn-glycero-3-phosphocholine + hexadecanoyl-CoA = 1-octadecanoyl-2-hexadecanoyl-sn-glycero-3-phosphocholine + CoA [RHEA:37527]
  1-O-hexadecyl-sn-glycero-3-phosphocholine + acetyl-CoA = 1-O-hexadecyl-2-acetyl-sn-glycero-3-phosphocholine + CoA [RHEA:37719]
  1-(9Z-octadecenoyl)-sn-glycero-3-phosphocholine + hexadecanoyl-CoA = 1-(9Z-octadecenoyl)-2-hexadecanoyl-sn-glycero-3-phosphocholine + CoA [RHEA:37383]
  (4Z,7Z,10Z,13Z,16Z,19Z)-docosahexaenoyl-CoA + 1-hexadecanoyl-sn-glycero-3-phosphocholine = 1-hexadecanoyl-2-(4Z,7Z,10Z,13Z,16Z,19Z-docosahexaenoyl)-sn-glycero-3-phosphocholine + CoA [RHEA:37475]
  a 1-acyl-sn-glycero-3-phosphocholine + hexadecanoyl-CoA = 1-acyl-2-hexadecanoyl-sn-glycero-3-phosphocholine + CoA [RHEA:37803]
  1-acyl-sn-glycero-3-phospho-(1'-sn-glycerol) + an acyl-CoA = a 1,2-diacyl-sn-glycero-3-phospho-(1'-sn-glycerol) + CoA [RHEA:33203]
  a 1-O-(1Z-alkenyl)-sn-glycero-3-phosphocholine + hexadecanoyl-CoA = 1-O-(1Z)-alkenyl-2-hexadecanoyl-sn-glycero-3-phosphocholine + CoA [RHEA:37819]
  1-O-hexadecyl-sn-glycero-3-phosphocholine + hexadecanoyl-CoA = 1-O-hexadecyl-2-hexadecanoyl-sn-glycero-3-phosphocholine + CoA [RHEA:37811]
  1-acyl-sn-glycero-3-phospho-(1'-sn-glycerol) + hexadecanoyl-CoA = 1-acyl-2-hexadecanoyl-sn-glycero-3-phospho-(1'-sn-glycerol) + CoA [RHEA:37807]
  decanoyl-CoA + 1-hexadecanoyl-sn-glycero-3-phosphocholine = 1-hexadecanoyl-2-decanoyl-sn-glycero-3-phosphocholine + CoA [RHEA:37863]
  tetradecanoyl-CoA + 1-hexadecanoyl-sn-glycero-3-phosphocholine = 1-hexadecanoyl-2-tetradecanoyl-sn-glycero-3-phosphocholine + CoA [RHEA:37867]
  eicosanoyl-CoA + 1-hexadecanoyl-sn-glycero-3-phosphocholine = 1-hexadecanoyl-2-eicosanoyl-sn-glycero-3-phosphocholine + CoA [RHEA:43264]
  1-hexadecanoyl-sn-glycero-3-phospho-(1'-sn-glycerol) + hexadecanoyl-CoA = 1,2-dihexadecanoyl-sn-glycero-3-phospho-(1'-sn-glycerol) + CoA [RHEA:35851]
  hexanoyl-CoA + 1-hexadecanoyl-sn-glycero-3-phosphocholine = 1-hexadecanoyl-2-hexanoyl-sn-glycero-3-phosphocholine + CoA [RHEA:37855]
  1-eicosanoyl-sn-glycero-3-phosphocholine + hexadecanoyl-CoA = 1-eicosanoyl-2-hexadecanoyl-sn-glycero-3-phosphocholine + CoA [RHEA:37843]
  a 1-acyl-sn-glycero-3-phosphate + hexadecanoyl-CoA = 1-acyl-2-hexadecanoyl-sn-glycero-3-phosphate + CoA [RHEA:33315]
  1-O-octadecyl-sn-glycero-3-phosphocholine + hexadecanoyl-CoA = 1-O-octadecyl-2-hexadecanoyl-sn-glycero-3-phosphocholine + CoA [RHEA:37839]
  octanoyl-CoA + 1-hexadecanoyl-sn-glycero-3-phosphocholine = 1-hexadecanoyl-2-octanoyl-sn-glycero-3-phosphocholine + CoA [RHEA:37859]
Member: phosphatidate phosphatase (EC 3.1.3.4); diacylglycerol diphosphate phosphatase (EC 3.6.1.75). Genes: Plpp5 (A0A6I9LVM1)
  a 1,2-diacyl-sn-glycero-3-phosphate + H2O = a 1,2-diacyl-sn-glycerol + phosphate [RHEA:27429]
  a 1,2-diacyl-sn-glycerol 3-diphosphate + H2O = a 1,2-diacyl-sn-glycero-3-phosphate + phosphate + H(+) [RHEA:27449]
  1-(9Z-octadecenoyl)-sn-glycero-3-phosphate + H2O = 1-(9Z-octadecenoyl)-sn-glycerol + phosphate [RHEA:39835]
  1,2-dioctanoyl-sn-glycero-3-diphosphate + H2O = 1,2-dioctanoyl-sn-glycero-3-phosphate + phosphate + H(+) [RHEA:42856]
  1,2-dioctanoyl-sn-glycero-3-phosphate + H2O = 1,2-dioctanoyl-sn-glycerol + phosphate [RHEA:42860]
Member: phosphatidate phosphatase (EC 3.1.3.4); diacylglycerol diphosphate phosphatase (EC 3.6.1.75); 2-lysophosphatidate phosphatase (EC 3.1.3.106). Genes: ENSPEMG00000001203.2 (A0A8C8VRT7)
  a 1,2-diacyl-sn-glycero-3-phosphate + H2O = a 1,2-diacyl-sn-glycerol + phosphate [RHEA:27429]
  an N-acylsphing-4-enine 1-phosphate + H2O = an N-acylsphing-4-enine + phosphate [RHEA:33743]
  1,2-dihexadecanoyl-sn-glycero-3-phosphate + H2O = 1,2-dihexadecanoyl-sn-glycerol + phosphate [RHEA:43236]
  (9Z)-octadecenoyl-sn-glycero-3-phosphate + H2O = (9Z-octadecenoyl)-glycerol + phosphate [RHEA:50884]
  1,2-di-(9Z-octadecenoyl)-sn-glycero-3-phosphate + H2O = 1,2-di-(9Z-octadecenoyl)-sn-glycerol + phosphate [RHEA:43244]
  N-(9Z-octadecenoyl)-ethanolamine phosphate + H2O = N-(9Z-octadecenoyl) ethanolamine + phosphate [RHEA:62160]
  N-(octanoyl)-sphing-4-enine-1-phosphate + H2O = N-octanoylsphing-4-enine + phosphate [RHEA:62040]
  sphing-4-enine 1-phosphate + H2O = sphing-4-enine + phosphate [RHEA:27518]
  a monoacyl-sn-glycero-3-phosphate + H2O = a monoacylglycerol + phosphate [RHEA:46736]
  a 1,2-diacyl-sn-glycerol 3-diphosphate + H2O = a 1,2-diacyl-sn-glycero-3-phosphate + phosphate + H(+) [RHEA:27449]
  1-(9Z-octadecenoyl)-sn-glycero-3-phosphate + H2O = 1-(9Z-octadecenoyl)-sn-glycerol + phosphate [RHEA:39835]
  a 1-acyl-sn-glycero-3-phosphate + H2O = a 1-acyl-sn-glycerol + phosphate [RHEA:33155]
  1-hexadecanoyl-2-(9Z-octadecenoyl)-sn-glycero-3-phosphate + H2O = 1-hexadecanoyl-2-(9Z-octadecenoyl)-sn-glycerol + phosphate [RHEA:41255]
Member: phosphatidate phosphatase (EC 3.1.3.4); diacylglycerol diphosphate phosphatase (EC 3.6.1.75); 2-lysophosphatidate phosphatase (EC 3.1.3.106). Genes: ENSPEMG00000001203.2 (A0A8C8T1V2)
  a 1,2-diacyl-sn-glycero-3-phosphate + H2O = a 1,2-diacyl-sn-glycerol + phosphate [RHEA:27429]
  an N-acylsphing-4-enine 1-phosphate + H2O = an N-acylsphing-4-enine + phosphate [RHEA:33743]
  1,2-di-(9Z-octadecenoyl)-sn-glycero-3-phosphate + H2O = 1,2-di-(9Z-octadecenoyl)-sn-glycerol + phosphate [RHEA:43244]
  N-(9Z-octadecenoyl)-ethanolamine phosphate + H2O = N-(9Z-octadecenoyl) ethanolamine + phosphate [RHEA:62160]
  1,2-dihexadecanoyl-sn-glycero-3-phosphate + H2O = 1,2-dihexadecanoyl-sn-glycerol + phosphate [RHEA:43236]
  a monoacyl-sn-glycero-3-phosphate + H2O = a monoacylglycerol + phosphate [RHEA:46736]
  N-(octanoyl)-sphing-4-enine-1-phosphate + H2O = N-octanoylsphing-4-enine + phosphate [RHEA:62040]
  (9Z)-octadecenoyl-sn-glycero-3-phosphate + H2O = (9Z-octadecenoyl)-glycerol + phosphate [RHEA:50884]
  sphing-4-enine 1-phosphate + H2O = sphing-4-enine + phosphate [RHEA:27518]
  1-(9Z-octadecenoyl)-sn-glycero-3-phosphate + H2O = 1-(9Z-octadecenoyl)-sn-glycerol + phosphate [RHEA:39835]
  a 1,2-diacyl-sn-glycerol 3-diphosphate + H2O = a 1,2-diacyl-sn-glycero-3-phosphate + phosphate + H(+) [RHEA:27449]
  a 1-acyl-sn-glycero-3-phosphate + H2O = a 1-acyl-sn-glycerol + phosphate [RHEA:33155]
  1-hexadecanoyl-2-(9Z-octadecenoyl)-sn-glycero-3-phosphate + H2O = 1-hexadecanoyl-2-(9Z-octadecenoyl)-sn-glycerol + phosphate [RHEA:41255]
Member: phosphatidate phosphatase (EC 3.1.3.4); diacylglycerol diphosphate phosphatase (EC 3.6.1.75). Genes: Plpp4 (A0A6I9L5P2)
  a 1,2-diacyl-sn-glycero-3-phosphate + H2O = a 1,2-diacyl-sn-glycerol + phosphate [RHEA:27429]
  1-(9Z-octadecenoyl)-sn-glycero-3-phosphate + H2O = 1-(9Z-octadecenoyl)-sn-glycerol + phosphate [RHEA:39835]
  a 1,2-diacyl-sn-glycerol 3-diphosphate + H2O = a 1,2-diacyl-sn-glycero-3-phosphate + phosphate + H(+) [RHEA:27449]
  1,2-dioctanoyl-sn-glycero-3-phosphate + H2O = 1,2-dioctanoyl-sn-glycerol + phosphate [RHEA:42860]
  1,2-dioctanoyl-sn-glycero-3-diphosphate + H2O = 1,2-dioctanoyl-sn-glycero-3-phosphate + phosphate + H(+) [RHEA:42856]
Member: phosphatidate phosphatase (EC 3.1.3.4); diacylglycerol diphosphate phosphatase (EC 3.6.1.75); 2-lysophosphatidate phosphatase (EC 3.1.3.106). Genes: ENSPEMG00000001203.2 (A0A8C8T481)
  a 1,2-diacyl-sn-glycero-3-phosphate + H2O = a 1,2-diacyl-sn-glycerol + phosphate [RHEA:27429]
  N-(9Z-octadecenoyl)-ethanolamine phosphate + H2O = N-(9Z-octadecenoyl) ethanolamine + phosphate [RHEA:62160]
  1,2-di-(9Z-octadecenoyl)-sn-glycero-3-phosphate + H2O = 1,2-di-(9Z-octadecenoyl)-sn-glycerol + phosphate [RHEA:43244]
  a monoacyl-sn-glycero-3-phosphate + H2O = a monoacylglycerol + phosphate [RHEA:46736]
  an N-acylsphing-4-enine 1-phosphate + H2O = an N-acylsphing-4-enine + phosphate [RHEA:33743]
  1,2-dihexadecanoyl-sn-glycero-3-phosphate + H2O = 1,2-dihexadecanoyl-sn-glycerol + phosphate [RHEA:43236]
  N-(octanoyl)-sphing-4-enine-1-phosphate + H2O = N-octanoylsphing-4-enine + phosphate [RHEA:62040]
  (9Z)-octadecenoyl-sn-glycero-3-phosphate + H2O = (9Z-octadecenoyl)-glycerol + phosphate [RHEA:50884]
  sphing-4-enine 1-phosphate + H2O = sphing-4-enine + phosphate [RHEA:27518]
  1-(9Z-octadecenoyl)-sn-glycero-3-phosphate + H2O = 1-(9Z-octadecenoyl)-sn-glycerol + phosphate [RHEA:39835]
  a 1,2-diacyl-sn-glycerol 3-diphosphate + H2O = a 1,2-diacyl-sn-glycero-3-phosphate + phosphate + H(+) [RHEA:27449]
  a 1-acyl-sn-glycero-3-phosphate + H2O = a 1-acyl-sn-glycerol + phosphate [RHEA:33155]
  1-hexadecanoyl-2-(9Z-octadecenoyl)-sn-glycero-3-phosphate + H2O = 1-hexadecanoyl-2-(9Z-octadecenoyl)-sn-glycerol + phosphate [RHEA:41255]
Other members. Genes: ENSPEMG00000015365.2 (A0A8C8TN22)
